MapMan bin: Protein biosynthesis > organelle machinery > plastidial ribosome > large ribosomal subunit proteome > component psRPL18
Species: Setaria viridis
Database: MapMan bin assignment (PLAZA 5.0)
Identifier: 17.7.2.1.16
Parent bin: Protein biosynthesis > organelle machinery > plastidial ribosome > large ribosomal subunit proteome

Genes assigned to this bin (1):
- LOC117838360 (large ribosomal subunit protein uL18c)
